Pathway: Viral life cycle - HIV-1 - Luidia clathrata (European starfish)
KEGG pathway arun03250
Organism: Luidia clathrata (European starfish) (Eukaryotes > Animals > other Deuterostomes > Echinoderms)
The steps and any description are KEGG's general ones. This genome's genes are matched to them by orthology.
Class: Genetic Information Processing > Information processing in viruses

## Interactions and regulation (reference wiring, genes placed by orthology)
* Key: -> activation, -| inhibition, => induced expression, =| repressed expression, --- binding, -+- dissociation, ..> indirect effect, -/- lost interaction, ... state change.
* 117292547 [HGS] --- 117290257 [TSG101]
* 117290364 [RAN] --- 117289473 [XPO1]
* 117303242 [CDK9] phosphorylates 117294882 [WHSC2] group (117294882 [WHSC2], 117303415 [COBRA1], 117288999 [TH1L], 117302886 [RDBP]) and 117290901 [SUPT4H1]/117305700 [SUPT5H]

## Genes
* 117306913: protein bicaudal D homolog 2-like isoform X1 [K18739]
* 117289509: deoxynucleoside triphosphate triphosphohydrolase SAMHD1-like [K22544; EC 3.1.5.-]
* 117305038: deoxynucleoside triphosphate triphosphohydrolase SAMHD1-like [K22544; EC 3.1.5.-]
* 117303003: peptidyl-prolyl cis-trans isomerase Pin1-like [K09578; EC 5.2.1.8]
* 117290435: SWI/SNF-related matrix-associated actin-dependent regulator of chromatin subfamily B member 1-A-like [K11648]
* 117291799: transportin-3-like [K15436]
* 117304685: nuclear pore complex protein Nup153-like [K14296]
* 117293238: CREB-binding protein-like isoform X1 [K04498; EC 2.3.1.48]
* 117306010: histone acetyltransferase KAT2A-like [K06062; EC 2.3.1.48]
* 117303242: LOW QUALITY PROTEIN: cyclin-dependent kinase 9-like [K02211; EC 2.7.11.22, 2.7.11.23]
* 117295785: RNA polymerase II elongation factor ELL2-like [K15183]
* 117295514: protein AF-9-like [K15187]
* 117294882: negative elongation factor A-like [K15179]
* 117303415: negative elongation factor B-like [K15180]
* 117288999: negative elongation factor D-like [K15181]
* 117302886: negative elongation factor E-like [K15182]
* 117290901: transcription elongation factor SPT4-A-like [K15171]
* 117305700: transcription elongation factor SPT5-like isoform X1 [K15172]
* 117289473: exportin-1-like [K14290]
* 117290364: GTP-binding nuclear protein Ran-like [K07936]
* 117295377: furin-1-like isoform X1 [K01349; EC 3.4.21.75]
* 117296316: PC3-like endoprotease variant B isoform X1 [K01349; EC 3.4.21.75]
* 117295634: serine incorporator 5-like isoform X1 [K25655]
* 117292547: hepatocyte growth factor-regulated tyrosine kinase substrate-like isoform X1 [K12182]
* 117290257: tumor susceptibility gene 101 protein-like [K12183]
* 117292316: charged multivesicular body protein 6-A-like [K12195]
* 117289311: charged multivesicular body protein 4b-like [K12194]
* 117288237: programmed cell death 6-interacting protein-like [K12200]
* 117288326: vacuolar protein sorting-associated protein 4-like isoform X1 [K12196]
* 117289638: vacuolar protein sorting-associated protein 4B-like [K12196]
* 117303756: peptidyl-prolyl cis-trans isomerase-like [K09565; EC 5.2.1.8]
